Organism: Manihot esculenta

Inferred computationally, by protein orthology, from the curated rice pathway; names of forms and residue numbers follow that pathway's proteins.

Steps in order:

1. Aromatic-L-amino-acid decarboxylase
Inputs: L-Trp
Outputs: CO2 + tryptamine
Location: cytosol
Catalyst: Tryptophan decarboxylase, aromatic-L-amino-acid decarboxylase activity (EC 4.1.1.28)
Where:
  L-Trp = L-tryptophan zwitterion
  Tryptophan decarboxylase = any of LOC110627254, LOC110628599
Leads to: step 2
Leads on, in another pathway, to: tryptamine+H2O+O2->ammonia+indole acetaldehyde+H2O2; tryptamine+O2+NADPH->N-hydroxyl-tryptamine+H2O+NADP+

2. Strictosidine synthase
Inputs: tryptamine + secologanin
Outputs: strictosidine + H2O
Location: cytosol
Catalyst: strictosidine synthase, strictosidine synthase activity (EC 3.5.99.13)
Where:
  strictosidine = 3alpha(S)-strictosidine
  strictosidine synthase = any of LOC110616971, Homologues of strictosidine synthase (LOC_OS10G39710.1), LOC110626750, Homologues of strictosidine synthase (LOC_OS03G15710.1), LOC110610787, LOC110621077
  Homologues of strictosidine synthase (LOC_OS10G39710.1) = any of LOC110603507, Manes.01G153401.v8.1
  Homologues of strictosidine synthase (LOC_OS03G15710.1) = any of Manes.04G039600.v8.1, LOC110627152

Participating genes (10): LOC110603507, LOC110610787, LOC110616971, LOC110621077, LOC110626750, LOC110627152, LOC110627254, LOC110628599, Manes.01G153401.v8.1, Manes.04G039600.v8.1

Pathway: Secologanin and strictosidine biosynthesis
Plant Reactome R-MES-1119438; GO: terpenoid biosynthetic process (GO:0016114)

Parent pathway: Secondary metabolism